Target: Pitpnm1
Organism: Rattus norvegicus (translated from human by orthology)
Evidence: text mining, prediction, high-throughput screens or automatic expansion of pathway diagrams; not curated as such by hand
Identifier: Q5U2N3
Protein name: Membrane-associated phosphatidylinositol transfer protein 1

Text-mined or predicted regulation:
1. Phosphorylation at Thr287 by Mapk1 [PhosphoNetworks]
2. Phosphorylation at Ser300 by Mapk1 [PhosphoNetworks]
3. Phosphorylation at Ser600 by Mapk1 [PhosphoNetworks]
4. Phosphorylation at Ser621 by Gsk3b [KEA; PMID 17570479]